Methylglyoxal degradation in Pseudomonas protegens CHA0

Class: Secondary metabolite metabolism. Proteins placed by automatic annotation (unreviewed entries).

Sub-pathway: (R)-lactate from methylglyoxal
Step 1 of 2: lactoylglutathione lyase (EC 4.4.1.5). Genes: gloA (PFLCHA0_c34230, A0A2C9ENF3)
  (R)-S-lactoylglutathione = methylglyoxal + glutathione [RHEA:19069]
Step 2 of 2: hydroxyacylglutathione hydrolase (EC 3.1.2.6). Genes: gloB (PFLCHA0_c33290, A0A2C9ENC5)
  an S-(2-hydroxyacyl)glutathione + H2O = a 2-hydroxy carboxylate + glutathione + H(+) [RHEA:21864]
